# Sulfur relay system - Octadecabacter antarcticus
KEGG pathway oat04122
Organism: Octadecabacter antarcticus (Prokaryotes > Bacteria > Alphaproteobacteria > Octadecabacter)
Genes are placed on KEGG's reference pathway by orthology. The organism may not use every step.
Class: Genetic Information Processing > Folding, sorting and degradation

Interactions and regulation (reference wiring, genes placed by orthology):
  OAN307_c35790 [iscS] activates sseA.
  OAN307_c35790 [iscS] activates tusA.
  moaD binds moeB/thiF.
  moaD activates moaE.
  OAN307_c35790 [iscS] activates moeB/thiF.

Genes:
  OAN307_c35790: putative cysteine desulfurase [K04487; EC 2.8.1.7]
  sseA (OAN307_c05350): 3-mercaptopyruvate sulfurtransferase SseA [K01011; EC 2.8.1.1, 2.8.1.2]
  tusA (OAN307_c33450): putative sulfurtransferase tusA [K04085; EC 2.8.1.-]
  trmU (OAN307_c23860): tRNA [5-methylaminomethyl-2-thiouridylate]-methyltransferase TrmU [K00566; EC 2.8.1.13]
  moaE (OAN307_c01570): molybdopterin-converting factor subunit MoaE [K03635; EC 2.8.1.12]
  moaA2 (OAN307_c03660): molybdenum cofactor biosynthesis protein MoaA [K03639; EC 4.1.99.22]
  moaA1 (OAN307_c12600): molybdenum cofactor biosynthesis protein MoaA [K03639; EC 4.1.99.22]
  moaD (OAN307_c01560): molybdopterin-converting factor subunit MoaD [K03636]
  moeB (OAN307_c38900): molybdopterin biosynthesis protein MoeB [K21029; EC 2.7.7.80]
  thiF (OAN307_c22810): putative thiamine biosynthesis protein ThiF [K21147; EC 2.7.7.80, 2.7.7.-, 2.8.1.11, 2.8.1.-]
  moaC (OAN307_c22100): molybdenum cofactor biosynthesis protein MoaC [K03637; EC 4.6.1.17]
  moaB (OAN307_c01960): molybdenum cofactor biosynthesis protein MoaB [K03638; EC 2.7.7.75]
  thiS (OAN307_c22840): thiamine biosynthesis protein thiS [K03154]
